Hopanoid biosynthesis in Actinocorallia herbida

Class: Secondary metabolite biosynthesis. Proteins placed by automatic annotation (unreviewed entries).

Other members. Genes: EDD29_0940 (A0A3N1CQ40)
